# Tyrosine metabolism - Andreesenella acetica
KEGG pathway cace00350
Organism: Andreesenella acetica (Prokaryotes > Bacteria > Clostridia > Andreesenella)
The steps and any description are KEGG's general ones. This genome's genes are matched to them by orthology.
Class: Metabolism > Amino acid metabolism

[Reactions]
* L-Tyrosine <=> 3-(4-Hydroxyphenyl)pyruvate. L-Tyrosine + 2-Oxoglutarate <=> 3-(4-Hydroxyphenyl)pyruvate + L-Glutamate (R00734, EC 2.6.1.1, 2.6.1.9). Catalysed by aspartate aminotransferase: aatB (CACET_c19430), aspB (CACET_c19630); histidinol-phosphate aminotransferase: hisC (CACET_c01810); aspartate aminotransferase: CACET_c34750.
* Tyramine => 4-Hydroxyphenylacetaldehyde. Tyramine + H2O + Oxygen <=> 4-Hydroxyphenylacetaldehyde + Ammonia + Hydrogen peroxide (R02382, EC 1.4.3.4). Catalysed by monoamine oxidase: CACET_c22030.
* 2,4-Dihydroxyhept-2-enedioate => Succinate semialdehyde. Succinate semialdehyde + Pyruvate <=> 2,4-Dihydroxyhept-2-enedioate (R01647, EC 4.1.2.52). Catalysed by 4-hydroxy-2-oxoheptanedioate aldolase: garL (CACET_c06550).
* Dopamine => 3,4-Dihydroxyphenylacetaldehyde. Dopamine + H2O + Oxygen <=> 3,4-Dihydroxyphenylacetaldehyde + Ammonia + Hydrogen peroxide (R04300, EC 1.4.3.4). Catalysed by monoamine oxidase: CACET_c22030.
* 3-Methoxytyramine => 3-Methoxy-4-hydroxyphenylacetaldehyde. 3-Methoxytyramine + H2O + Oxygen <=> 3-Methoxy-4-hydroxyphenylacetaldehyde + Hydrogen peroxide + Ammonia (R04890, EC 1.4.3.4). Catalysed by monoamine oxidase: CACET_c22030.
* L-Noradrenaline => 3,4-Dihydroxymandelaldehyde. L-Noradrenaline + H2O + Oxygen <=> 3,4-Dihydroxymandelaldehyde + Ammonia + Hydrogen peroxide (R02532, EC 1.4.3.4). Catalysed by monoamine oxidase: CACET_c22030.
* L-Normetanephrine => 3-Methoxy-4-hydroxyphenylglycolaldehyde. L-Normetanephrine + H2O + Oxygen <=> 3-Methoxy-4-hydroxyphenylglycolaldehyde + Ammonia + Hydrogen peroxide (R04893, EC 1.4.3.4). Catalysed by monoamine oxidase: CACET_c22030.
* L-Adrenaline => 3,4-Dihydroxymandelaldehyde. L-Adrenaline + H2O + Oxygen <=> 3,4-Dihydroxymandelaldehyde + Methylamine + Hydrogen peroxide (R02919, EC 1.4.3.4). Catalysed by monoamine oxidase: CACET_c22030.
* L-Metanephrine => 3-Methoxy-4-hydroxyphenylglycolaldehyde. L-Metanephrine + H2O + Oxygen <=> 3-Methoxy-4-hydroxyphenylglycolaldehyde + Hydrogen peroxide + Methylamine (R04894, EC 1.4.3.4). Catalysed by monoamine oxidase: CACET_c22030.
* 3,4-Dihydroxyphenylethyleneglycol <=> 3,4-Dihydroxymandelaldehyde. 3,4-Dihydroxyphenylethyleneglycol + NAD+ <=> 3,4-Dihydroxymandelaldehyde + NADH + H+ (R04880, EC 1.1.1.1). Catalysed by alcohol dehydrogenase: adhB (CACET_c12170), CACET_c36920.

[Compounds on the reference map, across all species]
Pyruvate; Succinate; L-Tyrosine; Fumarate; Phenol; Acetoacetate; Succinate semialdehyde; 3,4-Dihydroxy-L-phenylalanine; Tyramine; Hydroquinone; Homogentisate; L-Noradrenaline; 2,5-Dihydroxybenzoate; 4-Hydroxyphenylacetate; L-Adrenaline; 4-Coumarate; Dopaquinone; 4-Maleylacetoacetate; 3,5-Diiodo-L-tyrosine; 4-Fumarylacetoacetate; 3,4-Dihydroxyphenylacetate; 3-(4-Hydroxyphenyl)pyruvate; Maleic acid; L-Dopachrome; Thyroxine; Rosmarinate; Maleylpyruvate; N-Methyltyramine; Triiodothyronine; 3-Fumarylpyruvate; 3-Iodo-L-tyrosine; 2-Oxohept-3-enedioate; 4-Chlorophenylacetate; Dopamine; 4-Hydroxyphenylacetaldehyde; (R)-3-(4-Hydroxyphenyl)lactate; 3,4-Dihydroxyphenylacetaldehyde; 3-(3,4-Dihydroxyphenyl)pyruvate; 5-Carboxy-2-oxohept-3-enedioate; 5,6-Dihydroxyindole-2-carboxylate; 5-Carboxymethyl-2-hydroxymuconate; 3-Amino-3-(4-hydroxyphenyl)propanoate; 2-Hydroxy-5-carboxymethylmuconate semialdehyde; 4-(L-Alanin-3-yl)-2-hydroxy-cis,cis-muconate 6-semialdehyde; 5-(L-Alanin-3-yl)-2-hydroxy-cis,cis-muconate 6-semialdehyde; 4-Hydroxyphenylacetyl-CoA; 2-Hydroxy-3-(4-hydroxyphenyl)propenoate; 3,4-Dihydroxyphenylethyleneglycol; 3,4-Dihydroxymandelaldehyde; 5,6-Dihydroxyindole; Indole-5,6-quinone; 3,4-Dihydroxymandelate; 3-Methoxy-4-hydroxyphenylacetaldehyde; Homovanillate; 3-Methoxy-4-hydroxyphenylglycolaldehyde; 3-Methoxy-4-hydroxymandelate; Gentisate aldehyde; 3-Methoxytyramine; L-Metanephrine; L-Normetanephrine; 3-Hydroxyphenylacetate; 3-Methoxy-4-hydroxyphenylethyleneglycol; 4-Hydroxyphenylacetylglutamic acid; p-Hydroxyphenylacetylglycine; 2-Hydroxyhepta-2,4-dienedioate; 2-Carboxy-2,3-dihydro-5,6-dihydroxyindole; 4-Hydroxyphenylethanol; Salidroside; Stizolobate; Stizolobinate; Hordenine; 2,4-Dihydroxyhept-2-enedioate; 3,4-Dihydroxyphenylpropanoate; Cysteinyldopa; Phaeomelanin; Eumelanin; 5,6-Indolequinone-2-carboxylic acid; (R)-3-(3,4-Dihydroxyphenyl)lactate; Atromentin

[Related pathways]
* Citrate cycle (TCA cycle); Phenylalanine metabolism; Phenylalanine, tyrosine and tryptophan biosynthesis; Pyruvate metabolism; Dioxin degradation; Butanoate metabolism
